Organism: Candidatus Dadabacteria bacterium, genome GCA_014075295.1 (Other_Bacteria); 1 of 7 orthologous groups of one pathway present.

- DotG, Type IVB secretion/DNA transfer system protein DotG/IcmE, contains pentapeptide repeats (COG1357): GKS04_00070 (QMU55599.1, 141 aa)
Not found in this genome: DotC (COG6034), DotD (COG6035), DotE (COG6036), DotF (COG6037), DotH (COG6038), DotN (COG6039)

Pathway or system: Type IVB secretion/DNA transfer system.
